Organism: Streptomyces kaniharaensis. Proteins placed by automatic annotation (unreviewed entries).

Sub-pathway: L-kynurenine from L-tryptophan
Step 1 of 2: tryptophan 2,3-dioxygenase (EC 1.13.11.11). Genes: kynA (F7Q99_06930, A0A6N7KMV0)
  L-tryptophan + O2 = N-formyl-L-kynurenine [RHEA:24536]

Pathway: L-tryptophan degradation via kynurenine pathway (amino-acid degradation) in Streptomyces kaniharaensis.
